ecModel (Yeast-Species-GEMs, ec_Saccharomyces_eubayanus_GEM): beta-Alanine metabolism
Organism: Saccharomyces eubayanus
18 reactions and 15 genes.

1. aldehyde dehydrogenase (acetaldehyde, NADP) (r_0173), EC 1.2.1.4
   acetaldehyde + H2O + NADP(+) -> acetate + 2 H+ + NADPH  (cytoplasm)
   Genes: A0A0L8R9Z8_SACEU or A0A0L8RBL6_SACEU or A0A0L8RKK9_SACEU

2. aldehyde dehydrogenase (acetylaldehyde, NAD) (r_0174), EC 1.2.1.5
   acetaldehyde + H2O + NAD -> acetate + 2 H+ + NADH  (mitochondrion)
   Genes: A0A0L8R9Z8_SACEU or A0A0L8RBL6_SACEU or A0A0L8RKK9_SACEU

3. aldehyde dehydrogenase (acetylaldehyde, NADP) (r_0175), EC 1.2.1.5
   acetaldehyde + H2O + NADP(+) -> acetate + 2 H+ + NADPH  (mitochondrion)
   Genes: A0A0L8R9Z8_SACEU or A0A0L8RBL6_SACEU or A0A0L8RKK9_SACEU

4. aldehyde dehydrogenase (indole-3-acetaldehyde, NAD) (r_0176), EC 1.2.1.5
   H2O + indol-3-ylacetaldehyde + NAD -> 2 H+ + indole-3-acetate + NADH  (mitochondrion)
   Genes: A0A0L8R9Z8_SACEU or A0A0L8RBL6_SACEU or A0A0L8RKK9_SACEU

5. aldehyde dehydrogenase (indole-3-acetaldehyde, NADP) (r_0177), EC 1.2.1.4
   H2O + indol-3-ylacetaldehyde + NADP(+) -> 2 H+ + indole-3-acetate + NADPH  (cytoplasm)
   Genes: A0A0L8R9Z8_SACEU or A0A0L8RBL6_SACEU or A0A0L8RKK9_SACEU

6. aldehyde dehydrogenase (indole-3-acetaldehyde, NADP) (r_0178), EC 1.2.1.5
   H2O + indol-3-ylacetaldehyde + NADP(+) -> 2 H+ + indole-3-acetate + NADPH  (mitochondrion)
   Genes: A0A0L8R9Z8_SACEU or A0A0L8RBL6_SACEU or A0A0L8RKK9_SACEU

7. aldehyde dehydrogenase (phenylacetaldehyde, NAD) (r_0185), EC 1.2.1.3
   H2O + NAD + phenylacetaldehyde -> 2 H+ + NADH + phenylacetic acid  (cytoplasm)
   Genes: A0A0L8RDI5_SACEU

8. Aminobutyraldehyde dehydrogenase (r_0201), EC 1.2.1.5
   4-aminobutanal + H2O + NAD -> gamma-aminobutyrate + 2 H+ + NADH  (mitochondrion)
   Genes: A0A0L8R9Z8_SACEU or A0A0L8RBL6_SACEU or A0A0L8RKK9_SACEU

9. poylamine oxidase (r_0936), EC 1.5.3.17
   H2O + N(1)-acetylspermine + oxygen -> 3-aminopropanal + hydrogen peroxide + N(1)-acetylspermidine  (cytoplasm)
   Genes: A0A0L8RD34_SACEU

10. aldehyde dehydrogenase (3-aminopropanal, NAD) (r_0172), EC 1.2.1.3
   3-aminopropanal + H2O + NAD -> beta-alanine + 2 H+ + NADH  (cytoplasm)
   Genes: A0A0L8RDC9_SACEU or A0A0L8RDI5_SACEU

11. pantothenate synthase (r_0843), EC 6.3.2.1
   (R)-pantoate + ATP + beta-alanine -> (R)-pantothenate + AMP + diphosphate + H+  (cytoplasm)
   Genes: A0A0L8RH49_SACEU or A0A0L8RJ86_SACEU or A0A0L8RKE6_SACEU or A0A0L8RCJ9_SACEU or A0A0L8RG93_SACEU

12. polyamine oxidase (r_0929), EC 1.5.3.17
   H2O + N(1)-acetylspermidine + oxygen -> 3-aminopropanal + hydrogen peroxide + N-acetylputrescine  (cytoplasm)
   Genes: A0A0L8RD34_SACEU

13. spermidine synthase (r_1001), EC 2.5.1.16
   putrescine + S-adenosylmethioninamine -> 5'-S-methyl-5'-thioadenosine + H+ + spermidine  (cytoplasm)
   Genes: A0A0L8RAD0_SACEU

14. spermine synthase (r_1002), EC 2.5.1.22
   S-adenosylmethioninamine + spermidine -> 5'-S-methyl-5'-thioadenosine + H+ + spermine  (cytoplasm)
   Genes: A0A0L8REJ3_SACEU

15. poylamine oxidase (r_0937), EC 1.5.3.17
   H2O + oxygen + spermine -> 3-aminopropanal + hydrogen peroxide + spermidine  (cytoplasm)
   Genes: A0A0L8RD34_SACEU

16. acetaldehyde dehydrogenase (r_2116), EC 1.2.1.3
   acetaldehyde + H2O + NAD -> acetate + H+ + NADH  (cytoplasm)
   Genes: A0A0L8RDI5_SACEU or A0A0L8R9Z8_SACEU or A0A0L8RBL6_SACEU or A0A0L8RDC9_SACEU or A0A0L8RKK9_SACEU

17. 4-aminobutyrate transaminase (r_0068), EC 2.6.1.19
   2-oxoglutarate + gamma-aminobutyrate -> L-glutamate + succinic semialdehyde  (cytoplasm)
   Genes: A0A0L8RK27_SACEU

18. glutamate decarboxylase (No1) (r_0469No1)
   H+ + L-glutamate + 3.6075e-05 prot_A0A0L8RDR3 -> CO2 + gamma-aminobutyrate  (cytoplasm)
   Genes: A0A0L8RDR3_SACEU